Fatty acid activation in Nitrolancea hollandica Lb
Subsystem of EMBL GEMs Nitrolancea hollandica Lb, a genome-scale metabolic model of Nitrolancea hollandica Lb. It holds 3 reactions and 1 gene.
The model file names no subsystems; reactions are grouped by the subsystem or pathway that their identifiers have in BiGG, VMH, KEGG or MetaCyc, so a group may be only a fragment of its pathway.

- ATP + CoA + Hexadecanoate (n-C16:0) => AMP + Palmitoyl-CoA (n-C16:0CoA) + Diphosphate in the cytosol. Fatty acid  CoA ligase  hexadecanoate (EC 6.2.1.3), encoded by WP_008479281.1.
- ATP + CoA + Hexadecenoate (n-C16:1) => AMP + Hexadecenoyl-CoA (n-C16:1CoA) + Diphosphate in the cytosol. Fatty acid  CoA ligase  hexadecenoate, encoded by WP_008479281.1.
- ATP + CoA + Octadecenoate (n-C18:1) => AMP + Octadecenoyl-CoA (n-C18:1CoA) + Diphosphate in the cytosol. Fatty acid  CoA ligase  octadecenoate, encoded by WP_008479281.1.